# Flagellar assembly - Porphyrobacter sp. LM 6
KEGG pathway porl02040
Organism: Porphyrobacter sp. LM 6 (Prokaryotes > Bacteria > Alphaproteobacteria > Porphyrobacter)
Projected from a reference pathway through KEGG orthologs, so not all of it need apply to this organism.
Class: Cellular Processes > Cell motility

Genes
  BG023_11686: flagellin [K02406]
  BG023_11689: flagellar hook-associated protein 2 [K02407]
  BG023_111853: RNA polymerase, sigma 70 subunit, RpoD [K03086]
  BG023_11143: RNA polymerase, sigma 54 subunit, RpoN/SigL [K03092]
  BG023_11687: two-component system, response regulator FlrC [K10943]
